DNA replication in Micrococcus endophyticus

Class: Genetic information processing. Proteins placed by automatic annotation (unreviewed entries).

Member: ribonucleoside-diphosphate reductase (EC 1.17.4.1). Genes: HDA33_000827 (A0A7W9N023), HDA33_000828 (A0A7W9N0H9)
  a 2'-deoxyribonucleoside 5'-diphosphate + [thioredoxin]-disulfide + H2O = a ribonucleoside 5'-diphosphate + [thioredoxin]-dithiol [RHEA:23252]
